Membrane Lipid Metabolism in Sporomusa malonica DSM 5090
Subsystem of EMBL GEMs Sporomusa malonica DSM 5090, a genome-scale metabolic model of Sporomusa malonica DSM 5090. It holds 46 reactions and 18 genes.
The model file names no subsystems; reactions are grouped by the subsystem or pathway that their identifiers have in BiGG, VMH, KEGG or MetaCyc, so a group may be only a fragment of its pathway.

1. Acyl-CoA dehydrogenase (butanoyl-CoA), EC 1.3.99.3
   Butanoyl-CoA + FAD <=> Crotonoyl-CoA + FADH2  (cytosol)
   Genes: WP_084574605.1

2. Acyl-CoA dehydrogenase (hexanoyl-CoA), EC 1.3.99.3
   FAD + Hexanoyl-CoA (n-C6:0CoA) <=> FADH2 + Trans-Hex-2-enoyl-CoA  (cytosol)
   Genes: WP_084574605.1

3. 3-hydroxyacyl-CoA dehydratase (3-hydroxyhexanoyl-CoA), EC 4.2.1.74
   (S)-3-Hydroxyhexanoyl-CoA <=> H2O + Trans-Hex-2-enoyl-CoA  (cytosol)

4. Acyl-CoA dehydrogenase (octanoyl-CoA), EC 1.3.99.3
   FAD + Octanoyl-CoA (n-C8:0CoA) <=> FADH2 + Trans-Oct-2-enoyl-CoA  (cytosol)
   Genes: WP_084574605.1

5. 3-hydroxyacyl-CoA dehydratase (3-hydroxyoctanoyl-CoA), EC 4.2.1.74
   (S)-3-Hydroxyoctanoyl-CoA <=> H2O + Trans-Oct-2-enoyl-CoA  (cytosol)

6. Acyl-CoA dehydrogenase (decanoyl-CoA), EC 1.3.99.3
   Decanoyl-CoA (n-C10:0CoA) + FAD <=> Trans-Dec-2-enoyl-CoA + FADH2  (cytosol)
   Genes: WP_084574605.1

7. Acyl-CoA dehydrogenase (dodecanoyl-CoA), EC 1.3.99.3
   Dodecanoyl-CoA (n-C12:0CoA) + FAD => Trans-Dodec-2-enoyl-CoA + FADH2  (cytosol)
   Genes: WP_084574605.1

8. 3-hydroxyacyl-CoA dehydratase (3-hydroxydodecanoyl-CoA), EC 4.2.1.74
   (S)-3-Hydroxydodecanoyl-CoA <=> Trans-Dodec-2-enoyl-CoA + H2O  (cytosol)

9. Acyl-CoA dehydrogenase (tetradecanoyl-CoA), EC 1.3.99.3
   FAD + Tetradecanoyl-CoA (n-C14:0CoA) <=> FADH2 + Trans-Tetradec-2-enoyl-CoA  (cytosol)
   Genes: WP_084574605.1

10. 3-cis-2-trans-enoyl-CoA isomerase, EC 5.3.3.8
   Tetradecenoyl-CoA (n-C14:1CoA) <=> Trans-Tetradec-2-enoyl-CoA  (cytosol)
   Genes: WP_084577130.1

11. 3-hydroxyacyl-CoA dehydratase (3-hydroxytetradecanoyl-CoA), EC 4.2.1.74
   (S)-3-Hydroxytetradecanoyl-CoA <=> H2O + Trans-Tetradec-2-enoyl-CoA  (cytosol)

12. Acyl-CoA dehydrogenase (octadecanoyl-CoA)
   FAD + Stearoyl-CoA (n-C18:0CoA) <=> FADH2 + Trans-Octadec-2-enoyl-CoA  (cytosol)
   Genes: WP_084574605.1

13. 3-cis-2-trans-enoyl-CoA isomerase, EC 5.3.3.8
   Octadecenoyl-CoA (n-C18:1CoA) <=> Trans-Octadec-2-enoyl-CoA  (cytosol)
   Genes: WP_084577130.1

14. 3-hydroxyacyl-CoA dehydratase (3-hydroxyoctadecanoyl-CoA), EC 4.2.1.134
   (S)-3-Hydroxyoctadecanoyl-CoA <=> H2O + Trans-Octadec-2-enoyl-CoA  (cytosol)

15. 3-cis-2-trans-enoyl-CoA isomerase, EC 5.3.3.8
   Hexadecenoyl-CoA (n-C16:1CoA) <=> Trans-Hexadec-2-enoyl-CoA  (cytosol)
   Genes: WP_084577130.1

16. Acyl-CoA dehydrogenase (hexadecanoyl-CoA), EC 1.3.99.3
   FAD + Palmitoyl-CoA (n-C16:0CoA) <=> FADH2 + Trans-Hexadec-2-enoyl-CoA  (cytosol)
   Genes: WP_084574605.1

17. 3-hydroxyacyl-CoA dehydratase (3-hydroxyhexadecanoyl-CoA), EC 4.2.1.74
   (S)-3-Hydroxyhexadecanoyl-CoA <=> H2O + Trans-Hexadec-2-enoyl-CoA  (cytosol)

18. Acetyl-CoA C-acetyltransferase, EC 2.3.1.9
   2 Acetyl-CoA <=> Acetoacetyl-CoA + CoA  (cytosol)
   Genes: WP_084575646.1 or WP_084577456.1

19. 3-hydroxyacyl-CoA dehydrogenase (acetoacetyl-CoA), EC 1.1.1.35
   Acetoacetyl-CoA + H+ + NADH <=> (S)-3-Hydroxybutanoyl-CoA + NAD+  (cytosol)
   Genes: WP_084575641.1 or WP_084577633.1

20. 3-hydroxyacyl-CoA dehydrogenase (acetoacetyl-CoA), EC 1.1.1.35
   (S)-3-Hydroxybutanoyl-CoA + NAD+ => Acetoacetyl-CoA + H+ + NADH  (cytosol)
   Genes: WP_084577130.1

21. Acetyl-CoA C-acyltransferase (butanoyl-CoA) (r), EC 2.3.1.9
   Acetyl-CoA + Butanoyl-CoA <=> 3-Oxohexanoyl-CoA + CoA  (cytosol)
   Genes: WP_084577630.1

22. 3-hydroxyacyl-CoA dehydrogenase (3-oxohexanoyl-CoA), EC 1.1.1.35
   3-Oxohexanoyl-CoA + H+ + NADH <=> (S)-3-Hydroxyhexanoyl-CoA + NAD+  (cytosol)
   Genes: WP_084575641.1 or WP_084577631.1 or WP_084577633.1

23. 3-hydroxyacyl-CoA dehydrogenase (3-oxohexanoyl-CoA), EC 1.1.1.35
   (S)-3-Hydroxyhexanoyl-CoA + NAD+ => 3-Oxohexanoyl-CoA + H+ + NADH  (cytosol)
   Genes: WP_084577130.1

24. Acetyl-CoA C-acyltransferase (hexanoyl-CoA) (r), EC 2.3.1.9
   Acetyl-CoA + Hexanoyl-CoA (n-C6:0CoA) <=> 3-Oxooctanoyl-CoA + CoA  (cytosol)
   Genes: WP_084577630.1

25. 3-hydroxyacyl-CoA dehydrogenase (3-oxooctanoyl-CoA), EC 1.1.1.35
   3-Oxooctanoyl-CoA + H+ + NADH <=> (S)-3-Hydroxyoctanoyl-CoA + NAD+  (cytosol)
   Genes: WP_084575641.1 or WP_084577631.1 or WP_084577633.1

26. 3-hydroxyacyl-CoA dehydrogenase (3-oxooctanoyl-CoA), EC 1.1.1.35
   (S)-3-Hydroxyoctanoyl-CoA + NAD+ => 3-Oxooctanoyl-CoA + H+ + NADH  (cytosol)
   Genes: WP_084577130.1

27. Acetyl-CoA C-acyltransferase (octanoyl-CoA) (r), EC 2.3.1.9
   Acetyl-CoA + Octanoyl-CoA (n-C8:0CoA) <=> 3-Oxodecanoyl-CoA + CoA  (cytosol)
   Genes: WP_084577630.1

28. 3-hydroxyacyl-CoA dehydrogenase (3-oxodecanoyl-CoA), EC 1.1.1.35
   3-Oxodecanoyl-CoA + H+ + NADH <=> (S)-3-Hydroxydecanoyl-CoA + NAD+  (cytosol)
   Genes: WP_084575641.1 or WP_084577631.1 or WP_084577633.1

29. 3-hydroxyacyl-CoA dehydrogenase (3-oxodecanoyl-CoA), EC 1.1.1.35
   (S)-3-Hydroxydecanoyl-CoA + NAD+ => 3-Oxodecanoyl-CoA + H+ + NADH  (cytosol)
   Genes: WP_084577130.1

30. Acetyl-CoA C-acyltransferase (tetradecanoyl-CoA) (r), EC 2.3.1.9
   Acetyl-CoA + Tetradecanoyl-CoA (n-C14:0CoA) <=> 3-Oxohexadecanoyl-CoA + CoA  (cytosol)
   Genes: WP_084577630.1

31. 3-hydroxyacyl-CoA dehydrogenase (3-oxohexadecanoyl-CoA), EC 1.1.1.35
   3-Oxohexadecanoyl-CoA + H+ + NADH <=> (S)-3-Hydroxyhexadecanoyl-CoA + NAD+  (cytosol)
   Genes: WP_084575641.1 or WP_084577631.1 or WP_084577633.1

32. 3-hydroxyacyl-CoA dehydrogenase (3-oxohexadecanoyl-CoA), EC 1.1.1.35
   (S)-3-Hydroxyhexadecanoyl-CoA + NAD+ => 3-Oxohexadecanoyl-CoA + H+ + NADH  (cytosol)
   Genes: WP_084577130.1

33. Acetyl-CoA acyltransferase (hexadecanoyl-CoA), (r)
   3-Oxooctadecanoyl-CoA + CoA <=> Acetyl-CoA + Palmitoyl-CoA (n-C16:0CoA)  (cytosol)

34. Acetyl-CoA carboxylase, EC 6.4.1.2
   Acetyl-CoA + ATP + Bicarbonate => ADP + H+ + Malonyl-CoA + Phosphate  (cytosol)
   Genes: WP_084576192.1 and WP_084576194.1

35. Malonyl-CoA-ACP transacylase, EC 2.3.1.86
   Acyl carrier protein + Malonyl-CoA <=> CoA + Malonyl-[acyl-carrier protein]  (cytosol)
   Genes: WP_084575470.1 or (WP_084575468.1 and WP_084575470.1)

36. Beta-ketoacyl-ACP synthase, EC 2.3.1.86
   Acetyl-ACP + H+ + Malonyl-[acyl-carrier protein] => Acyl carrier protein + Acetoacetyl-ACP + CO2  (cytosol)
   Genes: WP_084575466.1 or WP_084575472.1 or WP_084575547.1 or (WP_084574942.1 and WP_084575466.1)

37. Acetyl-CoA ACP transacylase, EC 2.3.1.86
   Acyl carrier protein + Acetyl-CoA <=> Acetyl-ACP + CoA  (cytosol)
   Genes: WP_084574942.1 or WP_084575466.1 or WP_084575472.1 or WP_084575547.1

38. Beta-ketoacyl-ACP synthase (2), EC 2.3.1.180
   Acetyl-CoA + H+ + Malonyl-[acyl-carrier protein] => Acetoacetyl-ACP + CO2 + CoA  (cytosol)
   Genes: WP_084575466.1 or WP_084575472.1 or WP_084575547.1 or (WP_084574942.1 and WP_084575466.1)

39. 3-hydroxy-myristoyl-ACP synthesis
   Dodecanoyl-ACP (n-C12:0ACP) + 2 H+ + Malonyl-[acyl-carrier protein] + NADPH => (R)-3-Hydroxytetradecanoyl-[acyl-carrier protein] + Acyl carrier protein + CO2 + NADP+  (cytosol)
   Genes: (WP_084574942.1 and WP_084575466.1 and WP_084575469.1) or (WP_084574942.1 and WP_084575466.1 and WP_084576505.1)

40. Malonyl-ACP decarboxylase, EC 4.1.1.87
   H+ + Malonyl-[acyl-carrier protein] => Acetyl-ACP + CO2  (cytosol)
   Genes: WP_084575466.1 or WP_084575472.1 or WP_084575547.1

41. 3-hydroxyacyl-CoA dehydrogenase (3-oxododecanoyl-CoA), EC 1.1.1.35
   3-Oxododecanoyl-CoA + H+ + NADH <=> (S)-3-Hydroxydodecanoyl-CoA + NAD+  (cytosol)
   Genes: WP_084575641.1 or WP_084577631.1 or WP_084577633.1

42. 3-hydroxyacyl-CoA dehydrogenase (3-oxododecanoyl-CoA), EC 1.1.1.35
   (S)-3-Hydroxydodecanoyl-CoA + NAD+ => 3-Oxododecanoyl-CoA + H+ + NADH  (cytosol)
   Genes: WP_084577130.1

43. 3-hydroxyacyl-CoA dehydrogenase (3-oxotetradecanoyl-CoA), EC 1.1.1.35
   3-Oxotetradecanoyl-CoA + H+ + NADH <=> (S)-3-Hydroxytetradecanoyl-CoA + NAD+  (cytosol)
   Genes: WP_084575641.1 or WP_084577631.1 or WP_084577633.1

44. 3-hydroxyacyl-CoA dehydrogenase (3-oxotetradecanoyl-CoA), EC 1.1.1.35
   (S)-3-Hydroxytetradecanoyl-CoA + NAD+ => 3-Oxotetradecanoyl-CoA + H+ + NADH  (cytosol)
   Genes: WP_084577130.1

45. 3-hydroxyacyl-CoA dehydrogenase (3-oxooctadecanoyl-CoA), peroxisomal, EC 1.1.1.35
   3-Oxooctadecanoyl-CoA + H+ + NADH <=> (S)-3-Hydroxyoctadecanoyl-CoA + NAD+  (cytosol)
   Genes: WP_084575641.1 or WP_084577633.1

46. 3-hydroxyacyl-CoA dehydrogenase (3-oxooctadecanoyl-CoA), EC 1.1.1.35
   (S)-3-Hydroxyoctadecanoyl-CoA + NAD+ => 3-Oxooctadecanoyl-CoA + H+ + NADH  (cytosol)
   Genes: WP_084577130.1

Genes: WP_084575646.1, WP_084577456.1, WP_084577630.1, WP_084576192.1, WP_084576194.1, WP_084574605.1, WP_084574942.1, WP_084575466.1, WP_084575472.1, WP_084575547.1, WP_084577130.1, WP_084575641.1, WP_084577633.1, WP_084577631.1, WP_084575469.1, WP_084576505.1, WP_084575470.1, WP_084575468.1